MapMan bin: RNA processing > RNA modification > mRNA methylation
Species: Triticum turgidum
Database: MapMan bin assignment (PLAZA 5.0)
Identifier: 16.5.8
Parent bin: RNA processing > RNA modification
Child terms with annotated genes: RNA processing > RNA modification > mRNA methylation > adenosine N6-methylation (10); RNA processing > RNA modification > mRNA methylation > N6-methyladenosine methylation reading (24); RNA processing > RNA modification > mRNA methylation > N6-methyladenosine demethylation (6); RNA processing > RNA modification > mRNA methylation > N6-methylated AMP degradation (2)

RNA processing > RNA modification > mRNA methylation > adenosine N6-methylation (10):
TRITD1Av1G106030 TRITD1Bv1G106490 TRITD4Av1G226800 TRITD4Bv1G179980 TRITD6Av1G162620 TRITD6Bv1G148150 TRITD7Av1G085860 TRITD7Av1G180450 TRITD7Bv1G060480 TRITD7Bv1G141480

RNA processing > RNA modification > mRNA methylation > N6-methyladenosine methylation reading (24):
TRITD1Av1G010520, TRITD1Av1G043630, TRITD1Bv1G014150, TRITD1Bv1G054720, TRITD2Av1G002680, TRITD2Bv1G003150, TRITD3Av1G118640, TRITD3Av1G178230, TRITD3Bv1G116070, TRITD3Bv1G157240, TRITD4Av1G010530, TRITD4Av1G063440, TRITD4Bv1G112420, TRITD4Bv1G163000, TRITD5Av1G203460, TRITD5Av1G216810, TRITD5Av1G216820, TRITD5Bv1G199110, TRITD5Bv1G213700, TRITD5Bv1G213710, TRITD7Av1G116530, TRITD7Av1G137260, TRITD7Bv1G086920, TRITD7Bv1G093720

RNA processing > RNA modification > mRNA methylation > N6-methyladenosine demethylation (6):
TRITD2Bv1G263430 TRITD2Av1G294100 TRITD1Bv1G146500 TRITD7Av1G023080 TRITD1Av1G160860 TRITD4Av1G238900

RNA processing > RNA modification > mRNA methylation > N6-methylated AMP degradation (2):
TRITD2Av1G035860, TRITD2Bv1G045950
